GDP-alpha-D-mannose biosynthesis in Buttiauxella izardii

Class: Nucleotide-sugar biosynthesis. Proteins placed by automatic annotation (unreviewed entries).

Sub-pathway: GDP-alpha-D-mannose from alpha-D-mannose 1-phosphate (GTP route)
Step 1 of 1: mannose-1-phosphate guanylyltransferase (EC 2.7.7.13). Genes: D6029_02845 (A0A3A5JYE9)
  alpha-D-mannose 1-phosphate + GTP + H(+) = GDP-alpha-D-mannose + diphosphate [RHEA:15229]
